Ubiquinone biosynthesis in Rhizobium deserti

Class: Cofactor biosynthesis. Proteins placed by automatic annotation (unreviewed entries).

Member: 4-hydroxybenzoate polyprenyltransferase (EC 2.5.1.39). Genes: ubiA (E2F50_11495, A0A4R5UKP6)
  all-trans-octaprenyl diphosphate + 4-hydroxybenzoate = 4-hydroxy-3-(all-trans-octaprenyl)benzoate + diphosphate [RHEA:27782]
Member: 2-methoxy-6-polyprenyl-1,4-benzoquinol methylase (EC 2.1.1.201); demethylmenaquinone methyltransferase (EC 2.1.1.163). Genes: ubiE (E2F50_14015, A0A4V3APA5)
  a 2-methoxy-6-(all-trans-polyprenyl)benzene-1,4-diol + S-adenosyl-L-methionine = a 5-methoxy-2-methyl-3-(all-trans-polyprenyl)benzene-1,4-diol + S-adenosyl-L-homocysteine + H(+) [RHEA:28286]
  a 2-demethylmenaquinol + S-adenosyl-L-methionine = a menaquinol + S-adenosyl-L-homocysteine + H(+) [RHEA:42640]
Member: 3-demethylubiquinol 3-O-methyltransferase (EC 2.1.1.64); 2-polyprenyl-6-hydroxyphenol methylase (EC 2.1.1.222). Genes: ubiG (E2F50_17370, A0A4R5UGS1)
  a 3-demethylubiquinol + S-adenosyl-L-methionine = a ubiquinol + S-adenosyl-L-homocysteine + H(+) [RHEA:44380]
  a 3-(all-trans-polyprenyl)benzene-1,2-diol + S-adenosyl-L-methionine = a 2-methoxy-6-(all-trans-polyprenyl)phenol + S-adenosyl-L-homocysteine + H(+) [RHEA:31411]
Other members. Genes: E2F50_16420 (A0A4R5UG53), ubiB (E2F50_14020, A0A4R5UHF3), E2F50_06585 (A0A4R5UIL9)
